Carbohydrate metabolism > starch metabolism > biosynthesis > ADP-glucose pyrophosphorylase
Eucalyptus grandis, MapMan bin assignment (PLAZA 5.0)

Identifier: 3.2.2.3
Parent bin: Carbohydrate metabolism > starch metabolism > biosynthesis

Genes assigned to this bin (13):
- Eucgr.E03793
- Eucgr.L00275
- LOC104424608 (glucose-1-phosphate adenylyltransferase large subunit 4, chloroplastic/amyloplastic)
- LOC104424626 (glucose-1-phosphate adenylyltransferase large subunit 3, chloroplastic/amyloplastic)
- LOC104451961 (inactive glucose-1-phosphate adenylyltransferase small subunit 2, chloroplastic)
- Eucgr.B03259
- Eucgr.L02767
- Eucgr.L00600
- LOC104425190 (glucose-1-phosphate adenylyltransferase small subunit, chloroplastic/amyloplastic)
- LOC104452403 (inactive glucose-1-phosphate adenylyltransferase small subunit 2, chloroplastic)
- LOC104418847 (glucose-1-phosphate adenylyltransferase large subunit 1)
- Eucgr.C03089
- LOC104448777 (glucose-1-phosphate adenylyltransferase large subunit 1)
